Molybdopterin biosynthesis in Acinetobacter populi

Class: Cofactor biosynthesis. Proteins placed by automatic annotation (unreviewed entries).

Member: molybdopterin synthase (EC 2.8.1.12). Genes: CAP51_10235 (A0A1Z9YXW9)
  2 [molybdopterin-synthase sulfur-carrier protein]-C-terminal-Gly-aminoethanethioate + cyclic pyranopterin phosphate + H2O = molybdopterin + 2 [molybdopterin-synthase sulfur-carrier protein]-C-terminal Gly-Gly + 2 H(+) [RHEA:26333]
Member: molybdopterin molybdotransferase (EC 2.10.1.1). Genes: CAP51_10245 (A0A1Z9YXW8)
  adenylyl-molybdopterin + molybdate = Mo-molybdopterin + AMP + H(+) [RHEA:35047]
Member: GTP 3',8-cyclase (EC 4.1.99.22). Genes: moaA (CAP51_10225, A0A1Z9YXW4)
  GTP + AH2 + S-adenosyl-L-methionine = (8S)-3',8-cyclo-7,8-dihydroguanosine 5'-triphosphate + 5'-deoxyadenosine + L-methionine + A + H(+) [RHEA:49576]
Other members. Genes: CAP51_10240 (A0A1Z9YXX3)
